Thiamine diphosphate biosynthesis in Novosphingobium olei

Class: Cofactor biosynthesis. Proteins placed by automatic annotation (unreviewed entries).

Sub-pathway: thiamine phosphate from 4-amino-2-methyl-5-diphosphomethylpyrimidine and 4-methyl-5-(2-phosphoethyl)-thiazole
Step 1 of 1: thiamine phosphate synthase (EC 2.5.1.3). Genes: thiE (HHL27_07325, A0A7Y0BMZ6)
  2-[(2R,5Z)-2-carboxy-4-methylthiazol-5(2H)-ylidene]ethyl phosphate + 4-amino-2-methyl-5-(diphosphooxymethyl)pyrimidine + 2 H(+) = thiamine phosphate + CO2 + diphosphate [RHEA:47844]
  2-(2-carboxy-4-methylthiazol-5-yl)ethyl phosphate + 4-amino-2-methyl-5-(diphosphooxymethyl)pyrimidine + 2 H(+) = thiamine phosphate + CO2 + diphosphate [RHEA:47848]
  4-methyl-5-(2-phosphooxyethyl)-thiazole + 4-amino-2-methyl-5-(diphosphooxymethyl)pyrimidine + H(+) = thiamine phosphate + diphosphate [RHEA:22328]

Sub-pathway: thiamine diphosphate from thiamine phosphate
Step 1 of 1: thiamine-phosphate kinase (EC 2.7.4.16). Genes: thiL (HHL27_01960, A0A7Y0BLE9)
  thiamine phosphate + ATP = thiamine diphosphate + ADP [RHEA:15913]

Not placed at a step:
Member: phosphomethylpyrimidine synthase (EC 4.1.99.17). Genes: thiC (HHL27_14720, A0A7Y0GAC8)
  5-amino-1-(5-phospho-beta-D-ribosyl)imidazole + S-adenosyl-L-methionine = 4-amino-2-methyl-5-(phosphooxymethyl)pyrimidine + CO + 5'-deoxyadenosine + formate + L-methionine + 3 H(+) [RHEA:24840]
Member: thiazole synthase (EC 2.8.1.10). Genes: thiS (HHL27_20380, A0A7Y0BSX3)
  [ThiS sulfur-carrier protein]-C-terminal-Gly-aminoethanethioate + 2-iminoacetate + 1-deoxy-D-xylulose 5-phosphate = [ThiS sulfur-carrier protein]-C-terminal Gly-Gly + 2-[(2R,5Z)-2-carboxy-4-methylthiazol-5(2H)-ylidene]ethyl phosphate + 2 H2O + H(+) [RHEA:26297]
Other members. Genes: thiD (HHL27_17815, A0A7Y0BS19)
